Selenium micronutrient network (part 1 of 2)
Organism: Equus caballus. WikiPathways WP15.
This pathway was inferred from Homo sapiens pathway WP15.gpml (WP15_r142179) with a 83.0% conversion rate.
Classified as: classic metabolic pathway; selenoamino acid metabolic pathway

The selenium-centred micronutrient biological network. The most relevant biochemical processes related to selenium in the context of metabolism, oxidation and inflammation are represented. Also, the compartmental separation (intracellular vs. plasma) is presented, identifying the selenium centred plasma metabolome. A selenoprotein database exists at:  http://www.selenodb.org.

Proteins on this pathway have targeted assays available via the CPTAC Assay Portal

Interactions:
- Selenide needs Selenium
- Selenium -- Selenium (From intracellular part to the plasma)
- Selenide leads to Selenophosphate (catalysed by SPS2)
- Selenocysteine needs Selenophosphate
- SELENOO needs Selenocysteine
- SelV needs Selenocysteine
- SelI needs Selenocysteine
- (TRXR1, TXNRD2, TXNRD3) needs Selenocysteine
- SelM needs Selenocysteine
- SPS2 needs Selenocysteine
- SELENON needs Selenocysteine
- DIO2 needs Selenocysteine
- SelP needs Selenocysteine
- SELENOT needs Selenocysteine
- DIO1 needs Selenocysteine
- SELENOH needs Selenocysteine
- DIO3 needs Selenocysteine
- SELENOF needs Selenocysteine
- SELENOK needs Selenocysteine
- SELENOW needs Selenocysteine
- (GPX4, GPX3, GPX6, GPX2, GPX 1) needs Selenocysteine (Requirement-Se incorporation in selenoproteins)
- SELENOS needs Selenocysteine
- MSRB1 needs Selenocysteine
- SelM leads to ROS (dashed line; Negative effect)
- ROS leads to (H₂O₂, O₃, HOCl, O₂-radical (aka Hyperoxid or superoxide)) (dashed line; is composed of)
- ROS stimulates RELA:NFKB1:NFKB2 complex
- ROS leads to INS (dashed line; Negative effect)
- SELENOS needs RELA:NFKB1:NFKB2 complex
- PTGS2 needs RELA:NFKB1:NFKB2 complex
- TNF needs RELA:NFKB1:NFKB2 complex
- IL1B needs RELA:NFKB1:NFKB2 complex
- IL6 needs RELA:NFKB1:NFKB2 complex
- IFNG needs RELA:NFKB1:NFKB2 complex
- CCL2 needs RELA:NFKB1:NFKB2 complex
- ICAM1 needs RELA:NFKB1:NFKB2 complex
- SELENOS leads to ROS (dashed line; Negative effect)
- TNF inhibits DIO2
- TNF stimulates GPX4
- TNF stimulates SELENOS
- TNF inhibits INSR
- TNF stimulates CCL2
- TNF stimulates ICAM1
- TNF -- TNF (From intracellular part to the plasma)
- GPX4 inhibits ALOX5 (this step inhibits RELA:NFKB1:NFKB2 complex; this step inhibits PTGS2; this step inhibits ALOX15B; inhibition through the reduction of lipid hydroperoxides essential for the activation of 5-lipoxygenase)
- CCL2 stimulates ROS
- CCL2 -- CCL2 (From intracellular part to the plasma)
- IL1B inhibits SelP
- IL1B stimulates GPX4
- IL1B stimulates SELENOS
- IL1B -- IL1B (From intracellular part to the plasma)
- SelP leads to ROS (dashed line; Negative effect)
- SelP -- SelP (From intracellular part to the plasma)
- IL6 inhibits DIO2
- IL6 stimulates CRP
- IL6 stimulates Fibrinogen
- IL6 -- IL6 (From intracellular part to the plasma)
- CRP stimulates ICAM1
- Fibrinogen -- Fibrinogen (From intracellular part to the plasma)
- IFNG inhibits DIO2 (this step inhibits SelP)
- IFNG stimulates ICAM1
- IFNG -- IFNG (From intracellular part to the plasma)
- IFNG stimulates SelP
- INS inhibits VLDL
- VLDL -- VLDL (From intracellular part to the plasma)
- Glucose binds HBA2
- Glucose stimulates INS
- Glucose binds HBB
- Glucose binds ALB
- HBA2 is converted to HbA1c
- HbA1c -- HbA1c (From intracellular part to the plasma)
- HBB is converted to HbA1c
- ALB leads to Fructosamine
- ALB -- ALB (From intracellular part to the plasma)
- Fructosamine -- Fructosamine (From intracellular part to the plasma)
- SELENON leads to ROS (dashed line; Negative effect)
- SELENOT leads to ROS (dashed line; Negative effect)
- SELENOH leads to ROS (dashed line; Negative effect)
- SELENOK leads to ROS (dashed line; Negative effect)
- SELENOW leads to ROS (dashed line; Negative effect)
- Arachidonic acid leads to 15-HETE (catalysed by ALOX15B)
- Arachidonic acid leads to 5-HPETE (catalysed by ALOX5; stimulated by Calcium)
- Arachidonic acid leads to PGG2 (catalysed by PTGS2, PTGS1)
- Arachidonic acid is converted to F2-Isoprostane (stimulated by ROS; nonenzymatic free radical-"catalyzed reaction)
- Arachidonic acid -- Arachidonic acid (From intracellular part to the plasma)
- 15-HETE leads to 5,6-Epoxytetraene (catalysed by ALOX5)
- 15-HETE -- 15-HETE (From intracellular part to the plasma)
- 5,6-Epoxytetraene is converted to Lipoxin A4
- 5,6-Epoxytetraene is converted to Lipoxin B4
- Lipoxin A4 -- Lipoxin A4 (From intracellular part to the plasma)
- Lipoxin B4 -- Lipoxin B4 (From intracellular part to the plasma)
- 5-HPETE is converted to Leukotriene A4 (catalysed by ALOX5; stimulated by Calcium)
- 5-HPETE leads to 5-HETE (catalysed by (GPX4, GPX3, GPX6, GPX2, GPX 1))
- 5-HETE -- 5-HETE (From intracellular part to the plasma)
- PGG2 leads to PGH2 (catalysed by PTGS1, PTGS2)
- F2-Isoprostane leads to MDA (dashed line; is composed of)
- F2-Isoprostane stimulates PTGS2
- F2-Isoprostane leads to 8-Isoprostaglandin F2a (dashed line; is composed of)
- F2-Isoprostane -- F2-Isoprostane (From intracellular part to the plasma)
- MDA leads to F2-Isoprostane (dashed line; is composed of)
- MDA -- MDA (From intracellular part to the plasma)
- Linoleic acid is converted to Arachidonic acid
- Linoleic acid is converted to DGLA
- Linoleic acid -- Linoleic acid (From intracellular part to the plasma)
- DGLA leads to PGE1 (catalysed by PTGS2)
- PGE1 -- PGE1 (From intracellular part to the plasma)
- EPA leads to PGH3 (catalysed by PTGS2, PTGS1)
- EPA -- EPA (From intracellular part to the plasma)
- ALA -- ALA (From intracellular part to the plasma)
- DHA -- DHA (From intracellular part to the plasma)
- DPA -- DPA (From intracellular part to the plasma)
- oxLDL -- oxLDL (From intracellular part to the plasma)
- TRXR1 -- TRXR1 (From intracellular part to the plasma)
- Ascorbic acid stimulates a-Tocopherol
- Ascorbic acid is converted to Dehydroascorbic acid
- Ascorbic acid is converted to Ascorbate
- Ascorbic acid leads to ROS (dashed line; Negative effect)
- Ascorbic acid -- Ascorbic acid (From intracellular part to the plasma)
- a-Tocopherol leads to ROS (dashed line; Negative effect)
- a-Tocopherol inhibits ALOX5
- a-Tocopherol inhibits PTGS2
- a-Tocopherol -- a-Tocopherol (From intracellular part to the plasma)
- Dehydroascorbic acid leads to Ascorbate (catalysed by (TRXR1, TXNRD2, TXNRD3); stimulated by TXN)
- Dehydroascorbic acid -- Dehydroascorbic acid (From intracellular part to the plasma)
- Ascorbate stimulates ROS
- TXN + NADPH leads to TXN + NADP+ (catalysed by (TRXR1, TXNRD2, TXNRD3); reduction)
- TXN stimulates (PRDX5, PRDX1, PRDX4, PRDX3, PRDX2)
- Triiodothyronine (T3) needs Iodine
- Thyroxine (T4) needs Iodine
- R-Triiodothyronine (rT3) needs Iodine
- Iodine -- Iodine (From intracellular part to the plasma)
- Triiodothyronine (T3) -- Triiodothyronine (T3) (From intracellular part to the plasma)
- Thyroxine (T4) leads to Triiodothyronine (T3) (catalysed by DIO2, DIO1)
- Thyroxine (T4) leads to R-Triiodothyronine (rT3) (catalysed by DIO3, DIO1)
- Thyroxine (T4) -- Thyroxine (T4) (From intracellular part to the plasma)
- R-Triiodothyronine (rT3) -- R-Triiodothyronine (rT3) (From intracellular part to the plasma)
- PRDX5 leads to ROS (dashed line; Negative effect)
- Lipoic acid + NADPH leads to Dihydrolipoate + NADP+ (catalysed by (TRXR1, TXNRD2, TXNRD3); reduction)
- Lipoic acid -- Lipoic acid (From intracellular part to the plasma)
- Dihydrolipoate leads to ROS (dashed line; Negative effect)
- GSH binds SELENOW
- GSH binds Leukotriene A4
- GSH leads to GSSG (catalysed by GPX6)
- GSH -- GSH (From intracellular part to the plasma)
- GSSG + NADPH leads to GSH + NADP+ (catalysed by GSR; acted on by INS, LDL; with LDLR, INSR)
- Calcium -- Calcium (From intracellular part to the plasma)
- Ca++ metabolism leads to SELENON (dashed line; is composed of)
- Xantine oxidase (XDH) stimulates ROS
- Hypoxanthine leads to Xanthine (catalysed by Xantine oxidase (XDH))
- Hypoxanthine -- Hypoxanthine (From intracellular part to the plasma)
- Xanthine leads to Uric acid (catalysed by Xantine oxidase (XDH); requires FAD)
- Uric acid leads to ROS (dashed line; Negative effect)
- Uric acid stimulates (SOD3, SOD1, SOD2)
- Uric acid -- Uric acid (From intracellular part to the plasma)
- ALOX15B needs Iron
- ALOX5 needs Iron
- Heme needs Iron
- Iron -- Iron (From intracellular part to the plasma)
- Heme binds MPO
- Heme binds CAT
- Heme binds CBS (LOC100146156)
- MPO -- MPO (From intracellular part to the plasma)
- PGF2a -- PGF2a (From intracellular part to the plasma)
- PGD2 -- PGD2 (From intracellular part to the plasma)
- Thromboxane A2 is converted to Thromboxane B2
- Thromboxane B2 -- Thromboxane B2 (From intracellular part to the plasma)
- PGE2 -- PGE2 (From intracellular part to the plasma)
- PGI2 -- PGI2 (From intracellular part to the plasma)
- Manganese binds SOD2
- Manganese -- Manganese (From intracellular part to the plasma)
- GPX2 inhibits PTGS2 (inhibition through the reduction of lipid hydroperoxides essential for the activation of COX-2)
- ALOX5AP stimulates ALOX5
- ALOX5AP binds Arachidonic acid
- GPX3 -- GPX3 (From intracellular part to the plasma)
- Copper binds SOD1
- Copper -- Copper (From intracellular part to the plasma)
- SERPINA3 (LOC100053600) leads to ROS (dashed line; Negative effect)
- SERPINA3 (LOC100053600) inhibits LDLR
- SERPINA3 (LOC100053600) -- SERPINA3 (LOC100053600) (From intracellular part to the plasma)
- NADPH -- NADPH (From intracellular part to the plasma)
- SOD3 -- SOD3 (From intracellular part to the plasma)
- Riboflavin + ATP is converted to FMN + ADP (catalysed by RFK)
- FMN + ATP is converted to FAD + ADP (catalysed by FLAD1)
- GSR needs FAD (cleaved by SELENOF)
- O₂-radical (aka Hyperoxid or superoxide) leads to H₂O₂ (catalysed by (SOD3, SOD1, SOD2))
- H₂O₂ leads to H₂O
- H₂O₂ leads to O₂ (catalysed by CAT; PMID 10842581)
- H₂O₂ leads to HOCl (catalysed by MPO; requires Chlorine; bound by NO)
- Chlorine -- Chlorine (From intracellular part to the plasma)
- Lipid peroxidation leads to O₂ (dashed line; is composed of)
- Leukotriene C4 -- Leukotriene C4 (From intracellular part to the plasma)
- Leukotriene D4 -- Leukotriene D4 (From intracellular part to the plasma)
- Leukotriene E4 leads to Leukotriene F4 (catalysed by GGT1)
- Leukotriene E4 -- Leukotriene E4 (From intracellular part to the plasma)
- LDL is converted to oxLDL (stimulated by MPO; inhibited by a-Tocopherol; promoted by (GPX4, GPX3, GPX6, GPX2, GPX 1))
- LDL -- LDL (From intracellular part to the plasma)
- APOA1 is converted to APOA1 (catalysed by MPO)
- APOA1 leads to HDL/APOA1 (bound by HDL)
- APOA1 -- APOA1 (From intracellular part to the plasma)
- HDL/APOA1 is converted to HDL-C (bound by Cholesterol; stimulated by ABCA1)
- HDL-C -- HDL-C (From intracellular part to the plasma)
- SAA1 leads to HDL/SAA (bound by HDL)
- HDL/SAA is converted to HDL-C (stimulated by SCARB1, ABCA1)
- SAA2 leads to HDL/SAA
- SAA3 leads to HDL/SAA
- SAA4 leads to HDL/SAA
- APOB leads to VLDL/APOB (bound by VLDL)
- APOB -- APOB (From intracellular part to the plasma)
- VLDL/APOB is converted to VLDL-TAG (bound by TAG)
- VLDL-TAG -- VLDL-TAG (From intracellular part to the plasma)
- NO -- NO (From intracellular part to the plasma)
- HDL -- HDL (From intracellular part to the plasma)
- Niacinamide leads to Niacin (catalysed by Nicotinamidase)
- Niacin is converted to NADP+
- NADP+ -- NADP+ (From intracellular part to the plasma)
- Cholesterol -- Cholesterol (From intracellular part to the plasma)
- Nitrotyrosine -- Nitrotyrosine (From intracellular part to the plasma)
- RNS leads to (NO, HNO₂, NO₂, ONOO-/ONOOH) (dashed line; is composed of)
- PMP leads to Pyridoxal 5'-phosphate (catalysed by PNPO; requires FMN)
- KYNU needs Pyridoxal 5'-phosphate
- CBS (LOC100146156) needs Pyridoxal 5'-phosphate
- Pyridoxal 5'-phosphate -- Pyridoxal 5'-phosphate (From intracellular part to the plasma)
- TAG -- TAG (From intracellular part to the plasma)
- Zinc binds (SOD3, SOD1, SOD2)
- Zinc binds MSRB1
- Zinc -- Zinc (From intracellular part to the plasma)
- 5,10-Methylene-THF + NADPH leads to 5-methyl-THF + NADP+ (catalysed by MTHFR; requires FAD)
- 5-methyl-THF leads to THF (catalysed by MTR)
- MTR needs Vitamin B12
- Vitamin B12 -- Vitamin B12 (From intracellular part to the plasma)
- Kynurenine + NADPH leads to Hydroxykynurenine + NADP+ (catalysed by KMO; requires FAD)
- Folate metabolism leads to MTHFR (dashed line; is composed of)
- 8-OHdG -- 8-OHdG (From intracellular part to the plasma)
- Homocysteine leads to Methionine (catalysed by MTR)
- Homocysteine leads to Cystathionine (catalysed by CBS (LOC100146156); requires Serine)
- Homocysteine stimulates F7
- Homocysteine -- Homocysteine (From intracellular part to the plasma)
- Methionine is converted to Methionine sulfoxide (stimulated by ROS (itself requires (H₂O₂, O₃, HOCl, O₂-radical (aka Hyperoxid or superoxide))); oxidation)
- Methionine -- Methionine (From intracellular part to the plasma)
- Methionine sulfoxide leads to Methionine (catalysed by MSRB1; reduction)
- Cystathionine leads to Cysteine (catalysed by CTH)
- Cysteine -- Cysteine (From intracellular part to the plasma)
- F7 stimulates F2
- F7 -- F7 (From intracellular part to the plasma)
- F2 -- F2 (From intracellular part to the plasma)
- Folic acid -- Folic acid (From intracellular part to the plasma)
- Serine -- Serine (From intracellular part to the plasma)
- FGA:Fibrinogen:FGB:FGG complex leads to Fibrin (catalysed by F2)
- Fibrin leads to D-dimer (catalysed by PLG)
- Fibrin -- Fibrin (From intracellular part to the plasma)
- D-dimer -- D-dimer (From intracellular part to the plasma)
- SERPINE1 inhibits PLAT
- SERPINE1 -- SERPINE1 (From intracellular part to the plasma)
- PLAT stimulates PLG
- PLAT -- PLAT (From intracellular part to the plasma)
- PLG -- PLG (From intracellular part to the plasma)
- Leukotriene B4 -- Leukotriene B4 (From intracellular part to the plasma)
- INS -- INS (From intracellular part to the plasma)
- 8-Isoprostaglandin F2a -- 8-Isoprostaglandin F2a (From intracellular part to the plasma)

Also drawn, without a connecting line: O₃; NO₂; ONOO-/ONOOH; HNO₂; ICAM1

Genes and proteins (80): FGA, RELA, PTGS2, PTGS1, NFKB1, NFKB2, MTR, LOC100146156, KMO, MPO, CAT, F7, F2, PLAT, SERPINE1, PLG, GGT1, GPX4, TXNRD2, XDH, PRDX5, ALOX5, ALOX15B, MSRB1, SOD3, PRDX1, RFK, GPX3, CTH, PNPO, SELENOK, SELENOF, GPX6, GPX2, SELP, TXN, PRDX4, GPX 1, MTHFR, SELENOH, SELENOO, SELENON, DIO2, SELENOT, SelM, DIO3, DIO1, SELENOS, SOD1, PRDX3, GSR, APOA1, APOB, LDLR, SAA4, SCARB1, ABCA1, LOC100053600, SAA1, PRDX2, SOD2, ICAM1, IFNG, TNF, ALB, INS, IL1B, INSR, HBB, CRP, CCL2, ALOX5AP, IL6, HBA2, SELENOW, KYNU, TXNRD3, FLAD1, FGB, FGG

Metabolites: Lipoxin A4 (HMDB0004385), PGD2 (HMDB0001403), Arachidonic acid (HMDB0001043), PGE1 (HMDB0001442), Thromboxane B2 (HMDB0003252), Lipoxin B4 (HMDB0005082), Thromboxane A2 (HMDB0001452), Linoleic acid (HMDB0000673), a-Tocopherol (HMDB0001893), F2-Isoprostane (Wikidata Q33659470), DHA (HMDB0002183), 8-Isoprostaglandin F2a (HMDB0005083), PGI2 (HMDB0001335), PGE2 (HMDB0001220), MDA (HMDB0006112), PGF2a (HMDB0001139), ALA (HMDB0001388), EPA (HMDB0001999), DGLA (HMDB0002925), DPA (HMDB0001976), PGH3 (HMDB0013040), PGG2 (HMDB0003235), PGH2 (HMDB0001381), PGE3 (HMDB0002664), Kynurenine (HMDB0000684), Iodine (Wikidata Q1103), R-Triiodothyronine (rT3) (CHEBI:28774), Triiodothyronine (T3) (CHEBI:18258), 15-HETE (HMDB0003876), Thyroxine (T4) (CHEBI:30660), 5-HPETE (HMDB0001193), 5,6-Epoxytetraene (KEGG Compound C14815), 5-HETE (HMDB0011134), NADP+ (HMDB0000217), Uric acid (HMDB0000289), Cysteine (HMDB0000574), H₂O₂ (HMDB0003125), Copper (HMDB0000657), Vitamin B12 (HMDB0002174), 5,10-Methylene-THF (HMDB0001533), Tryptophan (HMDB0000929), 5-methyl-THF (HMDB0001396), H₂O (HMDB0002111), Niacinamide (HMDB0001406), Heme (HMDB0003178), NADPH (HMDB0000221), Lipoic acid (HMDB0001451), Manganese (HMDB0001333), FAD (HMDB0001248), Methionine sulfoxide (HMDB0002005), Dehydroascorbic acid (CHEBI:17242), Leukotriene A4 (HMDB0001337), THF (HMDB0001846), Hydroxykynurenine (HMDB0000732), Folic acid (HMDB0000121), Selenium (HMDB0001349), GSH (HMDB0000125), Calcium (HMDB0000464), Methionine (HMDB0000696), FMN (HMDB0001520), Selenocysteine (HMDB0003288), Selenide (CHEBI:15076), Selenophosphate (CHEBI:16144), Leukotriene C4 (HMDB0001198), Ascorbic acid (CHEBI:29073), Homocysteine (HMDB0000742), ROS (CHEBI:26523), RNS (CHEBI:62764), Pyridoxal 5'-phosphate (HMDB0001491), Serine (HMDB0000187), Iron (Wikidata Q26840996), Hypoxanthine (HMDB0000157), VLDL (CHEBI:39027), LDL (CHEBI:39026), Cholesterol (HMDB0000067), HDL (CHEBI:39025), VLDL-TAG (CHEBI:47776), HDL-C (CHEBI:47775), TAG (CHEBI:17855), oxLDL (CHEBI:60151), HDL/APOA1 (CHEBI:39025), HDL/SAA (CHEBI:39025), VLDL/APOB (CHEBI:39027), O₂ (HMDB0001377), 8-OHdG (HMDB0003333), ADP (HMDB0001341), Leukotriene D4 (HMDB0003080), Chlorine (HMDB0000492), Cystathionine (HMDB0000099), Dihydrolipoate (HMDB0012210), ATP (HMDB0000538), Zinc (HMDB0015532), GSSG (HMDB0000656), Niacin (HMDB0001488), Leukotriene B4 (HMDB0001085), Quinolinic Acid (HMDB0000232), PMP (HMDB0001555), NO (HMDB0003378), O₃ (CHEBI:25812), HNO₂ (CHEBI:25567), NO₂ (CHEBI:33101), HOCl (HMDB0001050), Fibrin (Wikidata Q27205), Riboflavin (HMDB0000244), Ascorbate (CHEBI:38290), O₂-radical (aka Hyperoxid or superoxide) (HMDB0002168), Xanthine (HMDB0000292), Nitrotyrosine (HMDB0001904), ONOO-/ONOOH (HMDB0002179), Leukotriene E4 (HMDB0002200), Leukotriene F4 (HMDB0006465), Glucose (HMDB0000122), Fructosamine (HMDB0002030)

Diagram labels: LEGEND; Inflammation and immune response; Micronutrients; Selenoproteins; Oxidative stress; Enzymes; Other proteins; Metabolic stress; Cofactors; Metabolites; Transcription factor; Process or metabolism involved in Se Pathway; Overarching process; Selenium status; Catalysis; Reaction; Conversion; Cofactor conversion; Necessary stimulation; Stimulation; Inhibition; Glutathione metabolism; Binding; Cleavage; Negative Effect; ER protein folding; is composed of; From intracellular part to the plasma; Biomarker for; NAD+ metabolism; Leukotriene metabolism; Lipoprotein melabolism; Tryptophan metabolism; Protein tyrosine nitration; Prostaglandins metabolism; Glycogenesis; DNA oxidation; Intracellular; Status; Plasma
Notes on components:
- PGD2: Prostaglandin D2
- PGE1: Prostaglandin E1
- DHA: Docosahexaenoic acid
- PGI2: Prostaglandin I2
- PGE2: Prostaglandin E2
- RELA: nuclear factor of kappa light polypeptide gene enhancer in B-cells 3, p65
- MDA: Malondialdehyde
- PGF2a: Prostaglandin F2a
- PTGS2: Cyclooxygenase 2
- PTGS2: COX-2 inducible
- PTGS1: Cyclooxygenase 1
- PTGS1: COX-1 constitutive
- ALA: Alpha-Linolenic acid
- EPA: Eicosapentaenoic acid
- DGLA: Dihomo-gamma-linolenic acid
- DGLA: 8,11,14-Eicosatrienoic acid
- NFKB1: nuclear factor NF-kappa-B p50 subunit
- DPA: Docosapentaenoic acid
- PGH3: Prostaglandin H3
- PGG2: Prostaglandin G2
- NFKB2: nuclear factor of kappa light polypeptide gene enhancer in B-cells 2
- PGH2: Prostaglandin H2
- PGE3: Prostaglandin E3
- MTR: 5-methyltetrahydrofolate-homocysteine methyltransferase
- TRXR1: Selenoprotein-thioredoxin reductase 1
- CBS (LOC100146156): cystathionine-beta-synthase
- KMO: kynurenine 3-hydroxylase
- R-Triiodothyronine (rT3): Reverse triiodothyronine
- 15-HETE: 15S-hydroxy-5Z,8Z,11Z,13E-eicosatetraenoic acid
- 5-HPETE: 5(S)-Hydroperoxyeicosatetraenoic acid
- 5-HETE: 5-hydroxyeicosatetraenoic acid
- NADP+: Nicotinamide adenine dinucleotide phosphate-Oxidized
- MPO: Myeloperoxidase
- F7: coagulation factor VII (serum prothrombin conversion accelerator)
- F2: coagulation factor II (thrombin)
- PLAT: plasminogen activator, tissue
- SERPINE1: Serpin peptidase inhibitor, clade E (nexin, plasminogen activator inhibitor type 1), member 1
- GGT1: gamma-glutamyltransferase 1
- GPX4: Selenoprotein-glutathione peroxidase 4
- TXNRD2: Selenoprotein-thioredoxin reductase 2
- PRDX5: peroxiredoxin 5
- H₂O₂: Hydrogen peroxide
- ALOX5: EC 1.13.11.34
- ALOX5: arachidonate 5-lipoxygenase
- ALOX15B: EC 1.13.11.33
- ALOX15B: arachidonate 15-lipoxygenase, type B
- 5,10-Methylene-THF: 5,10-Methylenetetrahydrofolate
- MSRB1: Selenoprotein-selenoprotein X
- 5-methyl-THF: 5-methyltetrahydrofolate
- SOD3: superoxide dismutase 3, extracellular
- PRDX1: peroxiredoxin 1
- RFK: riboflavin kinase
- H₂O: Glutathione disulfide
- GPX3: Selenoprotein-glutathione peroxidase 3
- CTH: cystathionase
- PNPO: pyridoxamine 5'-phosphate oxidase
- NADPH: Nicotinamide adenine dinucleotide phosphate-Reduced
- FAD: Flavin adenine dinucleotide
- THF: Tetrahydrofolic acid
- SELENOK: Selenoprotein-selenoprotein K
- SELENOF: Selenoprotein-15 kDa selenoprotein
- GPX6: Selenoprotein-glutathione peroxidase 6
- Nicotinamidase: Catalysis of the reaction: nicotinamide + H2O = nicotinate + NH3 GO:0008936
- FMN: Flavin Mononucleotide
- GPX2: Selenoprotein-glutathione peroxidase 2
- SelP: Selenoprotein-selenoprotein P
- TXN: oxidized thioredoxin
- PRDX4: peroxiredoxin 4
- GPX 1: Selenoprotein-glutathione peroxidase 1
- ROS: reactive oxygen species
- RNS: reactive nitrogen species
- MTHFR: 5,10-methylenetetrahydrofolate reductase
- SELENOH: Selenoprotein-selenoprotein H-chromosome 11 open reading frame 31
- SPS2: Selenoprotein-selenophosphate synthetase 2
- SELENOO: Selenoprotein-selenoprotein O
- SELENOO: Unknown function
- SELENON: Selenoprotein-selenoprotein N, 1
- DIO2: Selenoprotein-deiodinase, iodothyronine, type II
- SELENOT: Selenoprotein-selenoprotein T
- SelM: Selenoprotein-selenoprotein M
- DIO3: Selenoprotein-deiodinase, iodothyronine type III
- DIO1: Selenoprotein-deiodinase, iodothyronine, type I
- SelV: Selenoprotein-selenoprotein V
- SelV: Unknown function
- SelI: Selenoprotein-selenoprotein I
- SelI: Unknown function
- SELENOS: Selenoprotein-selenoprotein S
- SOD1: superoxide dismutase 1, soluble
- PRDX3: peroxiredoxin 3
- GSR: glutathione reductase
- APOA1: apolipoprotein A-I
- APOB: apolipoprotein B
- LDLR: low density lipoprotein receptor
- VLDL: very-low-density lipoprotein
- LDL: low-density lipoprotein
- SAA4: serum amyloid A4, constitutive
- SCARB1: scavenger receptor class B, member 1
- ABCA1: ATP-binding cassette, sub-family A (ABC1), member 1
- APOA1: Nitrotyrosinated apolipoprotein A-I
- SERPINA3 (LOC100053600): alpha-1-antichymotrypsin
- SERPINA3 (LOC100053600): serpin peptidase inhibitor, clade A (alpha-1 antiproteinase, antitrypsin), member 3
- HDL: high-density lipoprotein
- VLDL-TAG: very-low-density lipoprotein-triglyceride
- VLDL-TAG: Triglyceride transport
- SAA2: serum amyloid A2
- HDL-C: high-density lipoprotein cholesterol
- HDL-C: Cholesterol transport
- TAG: Triacylglycerol
- SAA1: serum amyloid A1
- SAA3: serum amyloid A3 pseudogene
- oxLDL: oxidized low-density lipoprotein
- HDL/APOA1: high-density lipoprotein
- HDL/APOA1: ApoA-I is present on the majority of HDL particles and constitutes aprox 70% of the apolipoprotein content of HDL particles
- HDL/SAA: high-density lipoprotein
- HDL/SAA: SAA circulates in plasma as a constituent of high density lipoproteins (HDL).
- VLDL/APOB: very-low-density lipoprotein
- VLDL/APOB: The VLDL is produced in the liver, contains one molecule of apoB100
- 8-OHdG: 8-Hydroxy-deoxyguanosine
- PRDX2: peroxiredoxin 2
- ADP: Adenosine diphosphate
- SOD2: superoxide dismutase 2, mitochondrial
- ATP: Adenosine triphosphate
- GSSG: Glutathione disulfide
- PMP: Pyridoxamine 5'-phosphate
- NO₂: Nitrogen dioxide
- ICAM1: soluble intercellular adhesion molecule 1
- IFNG: interferon, gamma
- TNF: tumor necrosis factor (TNF superfamily, member 2)
- HbA1c: Glycated hemoglobin
- IL1B: interleukin 1, beta
- INSR: Insulin receptor
- HBB: hemoglobin, beta
- CRP: C-reactive protein, pentraxin-related
- CCL2: chemokine (C-C motif) ligand 2
- ALOX5AP: arachidonate 5-lipoxygenase-activating protein
- IL6: interleukin 6 (interferon, beta 2)
- HBA2: hemoglobin, alpha 1
- SELENOW: Selenoprotein-selenoprotein W
- TXN: reduced thioredoxin
- ONOO-/ONOOH: Peroxynitrite
- TXNRD3: Selenoprotein-thioredoxin reductase 3
- FLAD1: FAD1 flavin adenine dinucleotide synthetase homolog (S. cerevisiae)
Literature for components:
- Lipoxin A4: PMID 9112289
- PGD2: PMID 18420277, 12627223
- Arachidonic acid: PMID 18761324, 10471130, 2448410, 9737710, 18522490
- PGE1: PMID 9627909, 11939906
- Thromboxane B2: PMID 3790723
- Lipoxin B4: PMID 9112289
- Thromboxane A2: PMID 3790723, 18420277, 12432933
- Linoleic acid: PMID 10471130, 2448410
- a-Tocopherol: PMID 17439363, 2992548, 11121721, 9730949, 11325678, 17311055
- Arachidonic acid: PMID 18761324
- F2-Isoprostane: PMID 18522490
- DHA: PMID 19660687, 19825219
- 8-Isoprostaglandin F2a: PMID 18522490
- PGI2: PMID 18420277
- PGE2: PMID 18420277
- MDA: PMID 10064852
- PGE2: PMID 18420277, 12432931
- a-Tocopherol: PMID 17439363, 2992548, 11121721, 9730949, 11325678
- PGF2a: PMID 18420277
- PTGS2: PMID 9737710, 11413152, 17081103, 16413410, 18479189, 15780594, 11121721, 9730949, 18522490, 15317910, 11939906
- PTGS1: PMID 9737710, 11413152, 15780594, 15317910
- ALA: PMID 19660687
- PGF2a: PMID 18420277, 12432932
- EPA: PMID 15780594
- PGD2: PMID 18420277
- DGLA: PMID 9627909, 11939906
- DPA: PMID 19825219
- PGH3: PMID 15780594, 218223
- PGG2: PMID 15317910
- PGH2: PMID 9737710
- PGE3: PMID 15780594
- Kynurenine: PMID 6371429
- MTR: PMID 9587024, 19450180
- CBS (LOC100146156): PMID 17534535, 9587024
- Iodine: PMID 17016550
- KMO: PMID 6371429
- R-Triiodothyronine (rT3): PMID 17508906, 15925209
- Triiodothyronine (T3): PMID 17508906, 17016550
- 15-HETE: PMID 18761324, 9112289
- Thyroxine (T4): PMID 17508906, 17016550
- 5-HPETE: PMID 9584338, 1848655, 18761324
- 5,6-Epoxytetraene: PMID 9112289
- R-Triiodothyronine (rT3): PMID 17508906, 17016550
- 15-HETE: PMID 18761324
- Triiodothyronine (T3): PMID 17508906, 15925209
- 5-HETE: PMID 9584338, 1848655, 18761324
- Thyroxine (T4): PMID 17508906, 15925209
- MPO: PMID 15689384, 16698314, 16430221, 11090610
- CAT: PMID 10842581, 18498226
- MPO: PMID 15689384
- Uric acid: PMID 12231557, 8325534
- F7: PMID 19674315, 10653827
- F2: PMID 15837518, 19674315
- PLAT: PMID 11460480
- SERPINE1: PMID 11460480
- PLG: PMID 11460480
- GGT1: PMID 6122208
- Xantine oxidase (XDH): PMID 8325534, 11861418
- ALOX5: PMID 8440384, 9442035, 9112289, 16413410, 11325678
- ALOX15B: PMID 18761324, 8617728
- Vitamin B12: PMID 19403638, 3046314
- MSRB1: PMID 15680219, 15680232
- Tryptophan: PMID 14704851, 6371429
- RFK: PMID 14580199
- CTH: PMID 9587024
- PNPO: PMID 18680158
- Heme: PMID 18498226, 10842581, 17534535, 12432933, 18032380
- Lipoic acid: PMID 8769129
- FAD: PMID 11761328
- Methionine sulfoxide: PMID 15680219
- Dehydroascorbic acid: PMID 9278416, 18938145
- Leukotriene A4: PMID 6311078, 12895592
- Hydroxykynurenine: PMID 6371429
- Folic acid: PMID 19450180
- Selenium: PMID 16887964
- SELENOK: PMID 16962588
- SELENOF: PMID 9535873, 16174820, 17365173
- GSH: PMID 19464347
- Nicotinamidase: PMID 14704851
- Calcium: PMID 12895592
- Methionine: PMID 15680219
- FMN: PMID 11761328
- Selenocysteine: PMID 17508906, 18757362
- Selenide: PMID 17508906, 18757362
- Selenophosphate: PMID 17508906, 18757362
- Leukotriene C4: PMID 12895592, 6122208
- GPX3: PMID 10569628
- Dehydroascorbic acid: PMID 9278416
- SelP: PMID 12730456
- TXN: PMID 8769129, 11264458, 9278416
- Ascorbic acid: PMID 18938145
- ROS: PMID 14726604, 10842581, 15680219, 12062442, 16962588, 19268692, 18938145, 7649494, 8325534, 11861418, 17439363, 18522490, 18198219, 19557870, 19747065, 16319061, 17526492, 17389926, 15063746, 1848582, 18656701
- RNS: PMID 10842581, 19415921
- MTHFR: PMID 19450180
- Homocysteine: PMID 10653827
- SELENOH: PMID 17526492, 17389926
- SPS2: PMID 17508906, 8986768
- SELENOO: PMID 12775843
- SELENON: PMID 12775843, 19769461, 19557870
- DIO2: PMID 17508906, 17016550, 11716958
- SELENOT: PMID 12775843, 18198219
- SelM: PMID 11839807, 19747065, 16319061
- SelP: PMID 12730456, 19268692, 10705969, 18424738
- DIO3: PMID 17508906, 17016550
- DIO1: PMID 17508906, 17016550
- SelV: PMID 12775843
- SelI: PMID 12775843
- SELENOS: PMID 15215856, 15063746, 16574427
- Pyridoxal 5'-phosphate: PMID 6371429
- Iron: PMID 12895592
- GSR: PMID 17912575
- APOA1: PMID 15976321
- APOB: PMID 17511631
- LDLR: PMID 10048303
- VLDL: PMID 17511631, 18927507
- LDL: PMID 18987785, 16698314, 9075838, 17960332, 17311055
- SAA4: PMID 15976321, 4086942
- SCARB1: PMID 16120612
- ABCA1: PMID 15976321, 16120612
- Cholesterol: PMID 15976321
- APOA1: PMID 15314690
- SERPINA3 (LOC100053600): PMID 10048303, 1848582, 11878747
- HDL: PMID 15976321
- VLDL-TAG: PMID 17511631
- SAA2: PMID 15976321, 4086942
- HDL-C: PMID 15976321
- TAG: PMID 17511631
- SAA1: PMID 15976321, 4086942
- SAA3: PMID 15976321, 4086942
- oxLDL: PMID 18987785, 16698314, 9075838, 17960332
- HDL/APOA1: PMID 15976321
- HDL/SAA: PMID 15976321, 4086942, 16120612
- oxLDL: PMID 18987785, 16698314, 9075838, 17960332, 17311055
- LDL: PMID 18987785, 16698314, 9075838, 17960332
- VLDL/APOB: PMID 17511631
- O₂: PMID 10064852
- 8-OHdG: PMID 2602371
- Leukotriene D4: PMID 6122208
- Dihydrolipoate: PMID 8769129, 7649494
- Leukotriene B4: PMID 6311078, 12895592
- Leukotriene B4: PMID 6311078
- Quinolinic Acid: PMID 14704851, 6371429
- NO: PMID 11090610, 16430221
- GSH: PMID 19464347, 6311078, 17526492
- ICAM1: PMID 15704532, 16202558, 14677018
- D-dimer: PMID 11460480, 19413181
- IFNG: PMID 18424738
- TNF: PMID 16574427, 14642406, 16202558, 18656701
- HbA1c: PMID 11307174
- IFNG: PMID 11716958
- ALB: PMID 19024248
- INS: PMID 9368067, 17049925, 17392543, 17713401
- Fibrin: PMID 15837518, 11460480
- IL1B: PMID 16574427, 14642406, 10705969
- INSR: PMID 9368067, 17049925
- HBB: PMID 11307174
- TNF: PMID 16574427
- CRP: PMID 19803417, 17960332, 17311055, 15704532
- IL1B: PMID 16574427
- IFNG: PMID 11716958, 10705969, 16202558
- CCL2: PMID 18424738, 18656701
- INS: PMID 9368067, 17049925, 17392543, 17713401, 18927507
- ALOX5AP: PMID 8440384
- IL6: PMID 11716958, 19803417, 11251339
- IL6: PMID 11716958
- Fibrinogen: PMID 11251339
- HBA2: PMID 11307174
- SELENOW: PMID 19464347, 11215511, 12062442
- Riboflavin: PMID 19403631
- SOD3: PMID 18617006
- TRXR1: PMID 11264458
- Ascorbate: PMID 18938145, 9278416
- KYNU: PMID 6371429
- TXN: PMID 8769129, 11264458
- Nitrotyrosine: PMID 19415921
- Leukotriene E4: PMID 6122208
- Leukotriene F4: PMID 6300970, 6122208
- Glucose: PMID 17713401, 11307174
- Fructosamine: PMID 19024248
- FLAD1: PMID 14580199, 19375431
- Ascorbic acid: PMID 18938145, 2992548, 17439363
References:
- Lu J et al. (2009) Selenoproteins. J Biol Chem. PMID 18757362
- Horrobin DF (1993) Fatty acid metabolism in health and disease: the role of delta-6-desaturase. Am J Clin Nutr. PMID 8386433
- Abu-Soud HM et al. (2000) Nitric oxide is a physiological substrate for mammalian peroxidases. J Biol Chem. PMID 11090610
- Shimojo T et al. (1976) Sphingolipid base metabolism. Stereospecific uptake of proton in the enzymatic conversion of sphinganine 1-phosphate to ethanolamine 1-phosphate. J Biol Chem. PMID 932041
- Papp LV et al. (2007) From selenium to selenoproteins: synthesis, identity, and their role in human health. Antioxid Redox Signal. PMID 17508906
- Galton DJ (1968) Lipogenesis in human adipose tissue. J Lipid Res. PMID 5637427
- Houssa B et al. (1997) Cloning of a novel human diacylglycerol kinase (DGKtheta) containing three cysteine-rich domains, a proline-rich region, and a pleckstrin homology domain with an overlapping Ras-associating domain. J Biol Chem. PMID 9099683
- Arnér ES et al. (1996) Efficient reduction of lipoamide and lipoic acid by mammalian thioredoxin reductase. Biochem Biophys Res Commun. PMID 8769129
- Al-Obaidi MK et al. (2000) Relationships between homocysteine, factor VIIa, and thrombin generation in acute coronary syndromes. Circulation. PMID 10653827
- Sneddon AA et al. (2003) Regulation of selenoprotein GPx4 expression and activity in human endothelial cells by fatty acids, cytokines and antioxidants. Atherosclerosis. PMID 14642406
- Momoi T et al. (1982) Substrate-specificities of acid and alkaline ceramidases in fibroblasts from patients with Farber disease and controls. Biochem J. PMID 6814427
- Chatterjee S et al. (1987) UDPgalactose:glucosylceramide beta 1----4-galactosyltransferase activity in human proximal tubular cells from normal and familial hypercholesterolemic homozygotes. Biochim Biophys Acta. PMID 3099851
- Ho TC et al. (2008) 15-deoxy-Delta(12,14)-prostaglandin J2 induces vascular endothelial cell apoptosis through the sequential activation of MAPKS and p53. J Biol Chem. PMID 18718914
- Basu S (2008) F2-isoprostanes in human health and diseases: from molecular mechanisms to clinical implications. Antioxid Redox Signal. PMID 18522490
- Verrax J et al. (2008) The controversial place of vitamin C in cancer treatment. Biochem Pharmacol. PMID 18938145
- Holleran WM et al. . PMID 2246616
- Shields DJ et al. (2003) Membrane topography of human phosphatidylethanolamine N-methyltransferase. J Biol Chem. PMID 12431977
- Spassieva S et al. (2006) Necessary role for the Lag1p motif in (dihydro)ceramide synthase activity. J Biol Chem. PMID 16951403
- Ghosh J et al. (1998) Inhibition of arachidonate 5-lipoxygenase triggers massive apoptosis in human prostate cancer cells. Proc Natl Acad Sci U S A. PMID 9789062
- Finkelstein JD (1998) The metabolism of homocysteine: pathways and regulation. Eur J Pediatr. PMID 9587024
- Yamauchi Y et al. (2007) Plasma membrane rafts complete cholesterol synthesis by participating in retrograde movement of precursor sterols. J Biol Chem. PMID 17916561
- Peters KL et al. (2002) IRF-3-dependent, NFkappa B- and JNK-independent activation of the 561 and IFN-beta genes in response to double-stranded RNA. Proc Natl Acad Sci U S A. PMID 11972054
- Hansel A et al. (2005) Heterogeneity and function of mammalian MSRs: enzymes for repair, protection and regulation. Biochim Biophys Acta. PMID 15680232
- Izzo AA et al. (2009) Basal and Fasting/Refeeding-regulated Tissue Levels of Endogenous PPAR-alpha Ligands in Zucker Rats. Obesity (Silver Spring). PMID 19521349
- Malle E et al. (2006) Modification of low-density lipoprotein by myeloperoxidase-derived oxidants and reagent hypochlorous acid. Biochim Biophys Acta. PMID 16698314
- Eklund CM (2009) Proinflammatory cytokines in CRP baseline regulation. Adv Clin Chem. PMID 19803417
- Peters-Golden M et al. (2003) 5-lipoxygenase and FLAP. Prostaglandins Leukot Essent Fatty Acids. PMID 12895592
- Doo YC et al. (2005) Associations between C-reactive protein and circulating cell adhesion molecules in patients with unstable angina undergoing coronary intervention and their clinical implication. Clin Cardiol. PMID 15704532
- Karthikeyan S et al. (2003) Ligand binding-induced conformational changes in riboflavin kinase: structural basis for the ordered mechanism. Biochemistry. PMID 14580199
- Kim YI (2009) Role of the MTHFR polymorphisms in cancer risk modification and treatment. Future Oncol. PMID 19450180
- Inoue T et al. (2003) Mechanism of metal activation of human hematopoietic prostaglandin D synthase. Nat Struct Biol. PMID 12627223
- Jackowski S et al. (2005) CTP: Phosphocholine cytidylyltransferase: paving the way from gene to membrane. J Biol Chem. PMID 15536089
- Powis G et al. (2001) Properties and biological activities of thioredoxins. Annu Rev Pharmacol Toxicol. PMID 11264458
- Korotkov KV et al. (2002) Mammalian selenoprotein in which selenocysteine (Sec) incorporation is supported by a new form of Sec insertion sequence element. Mol Cell Biol. PMID 11839807
- Barth E et al. (2007) Glucose metabolism and catecholamines. Crit Care Med. PMID 17713401
- Erickson SK et al. (1981) Cholesterol 7 alpha-hydroxylase from human liver: partial purification and reconstruction into defined phospholipid-cholesterol vesicles. J Lipid Res. PMID 7288293
- Penning TM et al. (2004) Structure-function of human 3 alpha-hydroxysteroid dehydrogenases: genes and proteins. Mol Cell Endocrinol. PMID 15026176